Organism: Populus trichocarpa
Source: PlantGSEA

Genes (2):
Potri.007G049300 Potri.014G022400

Gene set: KEGG_MORTALITY_FACTOR_4-LIKE_PROTEIN_1
mortality factor 4-like protein 1
